Peptidoglycan biosynthesis in Pasteurella canis
Subsystem of 753.27 (emmamglass/PATHGENN), a genome-scale metabolic model of Pasteurella canis. It holds 5 reactions and 7 genes.
The model file names no subsystems; reactions are grouped by the subsystem or pathway that their identifiers have in BiGG, VMH, KEGG or MetaCyc, so a group may be only a fragment of its pathway.
The model names genes by KEGG entries, such as pmu:PM0142. These are probably homologs, not this organism's own genes.

1. Udpmurac(Oyl-L-Ala-D-Gamma-Glu-L-Lys-D-Ala-D-Ala):Undecaprenyl-Phosphate Phospho-N-Acetylmuramoyl-Pentapeptide-Transferase (rxn03903_c), EC 2.7.8.13
   Undecaprenylphosphate + UDPMurAc(oyl-L-Ala-D-gamma-Glu-L-Lys-D-Ala-D-Ala) ⇌ MurAc(oyl-L-Ala-D-gamma-Glu-L-Lys-D-Ala-D-Ala)-diphospho- undecaprenol + UMP  (cytosol)
   Genes: pdag:4362423_00239

2. Udp-N-Acetylmuramoyl-L-Alanyl-Gamma-D-Glutamyl-Meso-2,6-Diaminopimeloyl-D-Alanyl-D-Alanine:Undecaprenyl-Phosphate Phospho-N-Acetylmuramoyl-Pentapeptide-Transferase (rxn03904_c), EC 2.7.8.13
   UDP-N-acetylmuramoyl-L-alanyl-D-glutamyl-6-carboxy-L-lysyl-D-alanyl- D-alanine + Undecaprenylphosphate ⇌ UMP + Undecaprenyl-diphospho-N-acetylmuramoyl-L-alanyl-D-glutamyl-meso-2-6-diaminopimeloyl-D-alanyl-D-alanine  (cytosol)
   Genes: pdag:4362423_00239

3. Udp-N-Acetyl-D-Glucosamine:Undecaprenyl-Diphospho-N-Acetylmuramoyl-L-Alanyl-Gamma-D-Glutamyl-Meso-2,6-Diaminopimeloyl-D-Alanyl-D-Alanine 4-Beta-N-Acetylglucosaminlytransferase (rxn03408_c), EC 2.4.1.227
   Undecaprenyl-diphospho-N-acetylmuramoyl-L-alanyl-D-glutamyl-meso-2-6-diaminopimeloyl-D-alanyl-D-alanine + UDP-N-acetylglucosamine ⇌ Undecaprenyl-diphospho-N-acetylmuramoyl--N-acetylglucosamine-L-ala-D-glu-meso-2-6-diaminopimeloyl-D-ala-D-ala + UDP  (cytosol)
   Genes: pmu:PM0142 or lxy:O159_16300

4. Udp-N-Acetyl-D-Glucosamine:N-Acetyl-Alpha-D-Muramyl(Oyl-L-Ala-Gamma-D-Glu-L-Lys-D-Ala-D-Ala)-Diphosphoundecaprenol 4-Beta-N-Acetylglucosaminlytransferase (rxn03933_c), EC 2.4.1.227
   MurAc(oyl-L-Ala-D-gamma-Glu-L-Lys-D-Ala-D-Ala)-diphospho- undecaprenol + UDP-N-acetylglucosamine ⇌ Undecaprenyl-diphospho-N-acetylmuramoyl-(N-acetylglucosamine)-L-alanyl-gamma-D-glutamyl-L-lysyl-D-alanyl-D-alanine + UDP  (cytosol)
   Genes: pmu:PM0142 or lxy:O159_16300

5. Udp-N-Acetylmuramoyl-L-Alanyl-D-Glutamyl-L-Lysine:Alanyl-D-Alanine Ligase (Adp-Forming) (rxn03140_c), EC 6.3.2.10
   UDP-N-acetylmuramoyl-L-alanyl-D-glutamyl-L-lysine + ATP + Ala-Ala ⇌ UDP-N-acetylmuramoyl-L-alanyl-D-glutamyl-L-lysyl-D-alanyl-D-alanine + ADP + Phosphate + H+  (cytosol)
   Genes: halk:CUU95_12670 or thu:AC731_011185 or pmv:PMCN06_1164 or hmo:HM1_1592

Genes: pmu:PM0142, lxy:O159_16300, pdag:4362423_00239, halk:CUU95_12670, thu:AC731_011185, pmv:PMCN06_1164, hmo:HM1_1592